A KEGG organism pathway
Organism: Listeria seeligeri (Prokaryotes > Bacteria > Bacilli > Listeria)
The steps and any description are KEGG's general ones. This genome's genes are matched to them by orthology.

Reactions:
3-Oxopropanoate => Acetyl-CoA. 3-Oxopropanoate + CoA + NAD+ <=> Acetyl-CoA + CO2 + NADH + H+ (R00705, EC 1.2.1.18, 1.2.1.27). Catalysed by malonate-semialdehyde dehydrogenase (acetylating) / methylmalonate-semialdehyde dehydrogenase: iolA (lse_0329).
3-Oxopropanoate => Acetyl-CoA. 3-Oxopropanoate + CoA + NADP+ <=> Acetyl-CoA + CO2 + NADPH + H+ (R00706, EC 1.2.1.18). Catalysed by malonate-semialdehyde dehydrogenase (acetylating) / methylmalonate-semialdehyde dehydrogenase: iolA.
beta-Alanine => Pantothenate. ATP + (R)-Pantoate + beta-Alanine <=> AMP + Diphosphate + Pantothenate (R02473, EC 6.3.2.1). Catalysed by pantoate--beta-alanine ligase: panC (lse_1887).
L-Aspartate => beta-Alanine. L-Aspartate <=> beta-Alanine + CO2 (R00489, EC 4.1.1.11, 4.1.1.15). Catalysed by aspartate 1-decarboxylase: panD (lse_1886); glutamate decarboxylase: gadB1 (lse_2270), gadB3 (lse_2334).

The pathway described above: beta-Alanine metabolism - Listeria seeligeri
KEGG pathway lsg00410
Class: Metabolism > Metabolism of other amino acids
